Murein Biosynthesis in Mucinivorans hirudinis
Subsystem of EMBL GEMs Mucinivorans hirudinis, a genome-scale metabolic model of Mucinivorans hirudinis. It holds 10 reactions and 3 genes.
The model file names no subsystems; reactions are grouped by the subsystem or pathway that their identifiers have in BiGG, VMH, KEGG or MetaCyc, so a group may be only a fragment of its pathway.

1. N-Acetylneuraminate pyruvate-lyase (ACNPLYS), EC 2.5.1.56
   N-Acetyl-D-mannosamine + H2O + Phosphoenolpyruvate → N-Acetylneuraminate + Phosphate  (cytosol)

2. Murein D,D-carboxypeptidase (murein5p3p) (periplasm) (MDDCP5pp), EC 3.4.16.4
   H2O + Two linked disacharide pentapeptide and tripeptide murein units (uncrosslinked, middle of chain) → D-Alanine + Two linked disacharide tetrapeptide and tripeptide murein units (uncrosslinked, middle of chain)  (periplasm)

3. Murein polymerizing transglycosylase (MPTG)
   2 Undecaprenyl-diphospho-N-acetylmuramoyl-(N-acetylglucosamine)-L-ala-D-glu-meso-2,6-diaminopimeloyl-D-ala-D-ala [cytosol] → 2 H+ [cytosol] + 2 Undecaprenyl diphosphate [cytosol] + Two linked disacharide pentapeptide murein units (uncrosslinked, middle of chain) [periplasm]
   Genes: WP_038654503.1 or WP_081848419.1

4. Murein crosslinking transpeptidase 1A:(A2pm->D-ala) (periplasm) (MCTP1App)
   Two linked disacharide pentapeptide murein units (uncrosslinked, middle of chain) → D-Alanine + Two disacharide linked murein units, pentapeptide crosslinked tetrapeptide (A2pm->D-ala) (middle of chain)  (periplasm)
   Genes: WP_038654356.1 or WP_038654503.1 or WP_081848419.1

5. Murein D,D-carboxypeptidase (murein5px4p) (periplasm) (MDDCP1pp), EC 3.4.16.4
   H2O + Two disacharide linked murein units, pentapeptide crosslinked tetrapeptide (A2pm->D-ala) (middle of chain) → D-Alanine + Two disacharide linked murein units, tetrapeptide corsslinked tetrapeptide (A2pm->D-ala) (middle of chain)  (periplasm)

6. Murein crosslinking transpeptidase 1B:(A2pm->A2pm) (periplasm) (MCTP1Bpp)
   Two linked disacharide pentapeptide murein units (uncrosslinked, middle of chain) → D-Alanyl-D-alanine + Two disacharide linked murein units, pentapeptide corsslinked tripeptide (A2pm->A2pm) (middle of chain)  (periplasm)
   Genes: WP_038654356.1 or WP_081848419.1

7. Murein L,D-carboxypeptidase (murein5px3p) (periplasm) (MLDCP3App), EC 3.4.17.13
   H2O + Two disacharide linked murein units, pentapeptide corsslinked tripeptide (A2pm->A2pm) (middle of chain) → D-Alanyl-D-alanine + Two disacharide linked murein units, tripeptide crosslinked tripeptide (A2pm->A2pm) (middle of chain)  (periplasm)

8. Murein polymerizing transglycosylase 2 (three linked units) (MPTG2)
   Undecaprenyl-diphospho-N-acetylmuramoyl-(N-acetylglucosamine)-L-ala-D-glu-meso-2,6-diaminopimeloyl-D-ala-D-ala [cytosol] + Two linked disacharide pentapeptide murein units (uncrosslinked, middle of chain) [periplasm] → H+ [cytosol] + Undecaprenyl diphosphate [cytosol] + Three linked disacharide pentapeptide murein units (uncrosslinked, middle of chain) [periplasm]
   Genes: WP_081848419.1

9. Murein crosslinking transpeptidase 1A:(A2pm->D-ala) (periplasm) (MCTP2App)
   Three linked disacharide pentapeptide murein units (uncrosslinked, middle of chain) → 2 D-Alanine + Three disacharide linked murein units (pentapeptide crosslinked tetrapeptide (A2pm->D-ala) tetrapeptide corsslinked tetrapeptide (A2pm->D-ala)) (middle of chain)  (periplasm)
   Genes: WP_038654356.1 or WP_038654503.1 or WP_081848419.1

10. Murein D,D-carboxypeptidase (murein5px4px4p) (periplasm) (MDDCP2pp), EC 3.4.16.4
   H2O + Three disacharide linked murein units (pentapeptide crosslinked tetrapeptide (A2pm->D-ala) tetrapeptide corsslinked tetrapeptide (A2pm->D-ala)) (middle of chain) → D-Alanine + Three disacharide linked murein units (tetrapeptide crosslinked tetrapeptide (A2pm->D-ala) & tetrapeptide corsslinked tetrapeptide (A2pm->D-ala)) (middle of chain)  (periplasm)